A KEGG organism pathway
Organism: Streptococcus mutans NN2025 (serotype c) (Prokaryotes > Bacteria > Bacilli > Streptococcus)
Projected from a reference pathway through KEGG orthologs, so not all of it need apply to this organism.

Reactions:
  2-Oxo-3-hydroxy-4-phosphobutanoate <=> O-Phospho-4-hydroxy-L-threonine. O-Phospho-4-hydroxy-L-threonine + 2-Oxoglutarate <=> 2-Oxo-3-hydroxy-4-phosphobutanoate + L-Glutamate (R05085, EC 2.6.1.52). Catalysed by phosphoserine aminotransferase: serC (SmuNN2025_0461).
  O-Phospho-4-hydroxy-L-threonine => 4-Hydroxy-L-threonine. O-Phospho-4-hydroxy-L-threonine + H2O <=> 4-Hydroxy-L-threonine + Orthophosphate (R05086, EC 4.2.3.1). Catalysed by threonine synthase: thrC (SmuNN2025_0057).
  Pyridoxal => Pyridoxal phosphate. ATP + Pyridoxal <=> ADP + Pyridoxal phosphate (R00174, EC 2.7.1.35). Catalysed by pyridoxine kinase: SmuNN2025_0071, SmuNN2025_1075.
  Pyridoxine => Pyridoxine phosphate. ATP + Pyridoxine <=> ADP + Pyridoxine phosphate (R01909, EC 2.7.1.35). Catalysed by pyridoxine kinase: SmuNN2025_0071, SmuNN2025_1075.
  Pyridoxamine => Pyridoxamine phosphate. ATP + Pyridoxamine <=> ADP + Pyridoxamine phosphate (R02493, EC 2.7.1.35). Catalysed by pyridoxine kinase: SmuNN2025_0071, SmuNN2025_1075.

This pathway is Vitamin B6 metabolism - Streptococcus mutans NN2025 (serotype c).
KEGG pathway smc00750
Class: Metabolism > Metabolism of cofactors and vitamins
